Pathway: Cell cycle - Ursus arctos (brown bear)
KEGG pathway uah04110
Organism: Ursus arctos (brown bear) (Eukaryotes > Animals > Mammals > Carnivora)
Genes are placed on KEGG's reference pathway by orthology. The organism may not use every step.
Class: Cellular Processes > Cell growth and death

Mitotic cell cycle progression is accomplished through a reproducible sequence of events, DNA replication (S phase) and mitosis (M phase) separated temporally by gaps known as G1 and G2 phases. Cyclin-dependent kinases (CDKs) are key regulatory enzymes, each consisting of a catalytic CDK subunit and an activating cyclin subunit. CDKs regulate the cell's progression through the phases of the cell cycle by modulating the activity of key substrates. Downstream targets of CDKs include transcription factor E2F and its regulator Rb. Precise activation and inactivation of CDKs at specific points in the cell cycle are required for orderly cell division. Cyclin-CDK inhibitors (CKIs), such as p16Ink4a, p15Ink4b, p27Kip1, and p21Cip1, are involved in the negative regulation of CDK activities, thus providing a pathway through which the cell cycle is negatively regulated. Eukaryotic cells respond to DNA damage by activating signaling pathways that promote cell cycle arrest and DNA repair. In response to DNA damage, the checkpoint kinase ATM phosphorylates and activates Chk2, which in turn directly phosphorylates and activates p53 tumor suppressor protein. p53 and its transcriptional targets play an important role in both G1 and G2 checkpoints. ATR-Chk1-mediated protein degradation of Cdc25A protein phosphatase is also a mechanism conferring intra-S-phase checkpoint activation.

Interactions and regulation (reference wiring, genes placed by orthology):
  GSK3B inhibits CCND1/CCND2/CCND3 by phosphorylation.
  The complex of RBL1 + E2F4/E2F5 + TFDP1/TFDP2 represses expression of MYC.
  MYC inhibits ZBTB17.
  ZBTB17 induces expression of CDKN2B.
  CDKN2B inhibits the complex of CDK4/CDK6 + CCND1/CCND2/CCND3.
  The complex of CDK4/CDK6 + CCND1/CCND2/CCND3 inhibits RBL1/RBL2 and RB1 by phosphorylation.
  RBL1/RBL2 dissociates from the complex of TFDP1/TFDP2 + E2F4/E2F5.
  RB1 dissociates from the complex of TFDP1/TFDP2 + E2F1/E2F2/E2F3.
  The complex of TFDP1/TFDP2 + E2F1/E2F2/E2F3 induces expression of CCNE1/CCNE2.
  The complex of SMAD4 + SMAD2/SMAD3 induces expression of CDKN2B.
  The complex of SMAD4 + SMAD2/SMAD3 represses expression of MYC.
  TGFB1/TGFB2/TGFB3 indirectly activates SMAD2/SMAD3.
  The complex of SKP1/CUL1/RBX1 + SKP2 inhibits CDKN1B/CDKN1C by ubiquitination.
  CDKN1B/CDKN1C binds the complex of CDK4/CDK6 + CCND1/CCND2/CCND3.
  CDKN1B/CDKN1C inhibits the complex of CDK2 + CCNA1/CCNA2.
  The complex of CDK2 + CCNA1/CCNA2 inhibits CDC6, RB1, E2F1/E2F2/E2F3 and FZR1 by phosphorylation.
  113260575 [CDKN2A] inhibits MDM2.
  MDM2 inhibits RB1 and TP53.
  TP53 induces expression of GADD45B/GADD45A/GADD45G and SFN.
  GADD45B/GADD45A/GADD45G activates PCNA.
  GADD45B/GADD45A/GADD45G inhibits CCNB1/CCNB2/CCNB3.
  PCNA inhibits the complex of CDK4/CDK6 + CCND1/CCND2/CCND3.
  SFN inhibits CCNB1/CCNB2/CCNB3.
  EP300/CREBBP activates TP53.
  PRKDC activates TP53 by phosphorylation.
  ATM/ATR activates TP53 and CHEK1/CHEK2 by phosphorylation.
  CHEK1/CHEK2 activates TP53 by phosphorylation.
  CHEK1/CHEK2 inhibits CDC25A and CDC25B/CDC25C by phosphorylation.
  CDC25A activates CDK4/CDK6, CDK2 and CDK1 by dephosphorylation.
  CDC25B/CDC25C activates CDK1 by dephosphorylation.
  TTK activates MAD1L1 by phosphorylation.
  MAD1L1 activates MAD2L1/MAD2L2.
  113260575 [CDKN2A] inhibits the complex of CDK4/CDK6 + CCND1/CCND2/CCND3.
  CDKN2C inhibits the complex of CDK4/CDK6 + CCND1/CCND2/CCND3.
  CDKN2D inhibits the complex of CDK4/CDK6 + CCND1/CCND2/CCND3.
  BUB1 binds BUB3.
  YWHAZ group (YWHAZ, YWHAB, YWHAQ, YWHAE, YWHAH, YWHAG, 113242785 [YWHAB_Q_Z]) binds CDC25B/CDC25C.
  The complex of BUB1B + MAD2L1/MAD2L2 + BUB3 inhibits ANAPC1 group (ANAPC1, ANAPC2, CDC27, ANAPC4, ANAPC5, CDC16, ANAPC7, CDC23, ANAPC10, ANAPC11, CDC26, ANAPC13, ANAPC15, ANAPC16).
  The complex of CDC20 + ANAPC1 group inhibits PTTG1 by ubiquitination.
  The complex of CDC20 + ANAPC1 group indirectly activates the complex of FZR1 + ANAPC1 group.
  The complex of FZR1 + ANAPC1 group inhibits PLK1 by ubiquitination.
  PLK1 activates CDC25B/CDC25C by phosphorylation.
  PLK1 inhibits PKMYT1 by phosphorylation.
  PKMYT1 inhibits CDK1 by phosphorylation.
  The complex of CDK7 + CCNH activates CDK1 and CDK2 by phosphorylation.
  The complex of CDK1 + CCNA1/CCNA2 phosphorylates RB1.
  The complex of CDK1 + CCNB1/CCNB2/CCNB3 activates PLK1 by phosphorylation.
  The complex of SKP1/CUL1/RBX1 + SKP2 inhibits the complex of CDK2 + CCNE1/CCNE2 by ubiquitination.
  The complex of CDK2 + CCNE1/CCNE2 inhibits CDKN1B/CDKN1C and RB1 by phosphorylation.
  ABL1 binds RB1.
  HDAC2/HDAC1 binds RB1.
  WEE1/WEE2 inhibits CDK1 by phosphorylation.
  The complex of FBXO5 + ANAPC1 group inhibits FZR1.
  CDC14A/CDC14B activates the complex of FZR1 + ANAPC1 group by dephosphorylation.

Genes:
  113240795: cohesin subunit SA-2-like [K06671]
  SMAD3 (113240893): mothers against decapentaplegic homolog 3 isoform X1 [K23605]
  CUL1 (113241451): cullin-1 [K03347]
  EP300 (113241737): histone acetyltransferase p300 [K04498; EC 2.3.1.48]
  RBX1 (113241739): E3 ubiquitin-protein ligase RBX1 [K03868; EC 2.3.2.32]
  KNL1 (113241920): kinetochore scaffold 1 [K11542]
  BUB1B (113242041): mitotic checkpoint serine/threonine-protein kinase BUB1 beta isoform X2 [K06637; EC 2.7.11.1]
  ATRX (113242142): transcriptional regulator ATRX isoform X1 [K10779]
  BUB1 (113242268): mitotic checkpoint serine/threonine-protein kinase BUB1 [K02178; EC 2.7.11.1]
  ANAPC1 (113242372): anaphase-promoting complex subunit 1 isoform X1 [K03348]
  GADD45B (113242768): growth arrest and DNA damage-inducible protein GADD45 beta [K04402]
  113242785: 14-3-3 protein zeta/delta-like [K16197]
  FZR1 (113242800): fizzy-related protein homolog isoform X1 [K03364]
  CDKN2D (113242994): cyclin-dependent kinase 4 inhibitor D [K06623]
  TGFB1 (113243540): transforming growth factor beta-1 proprotein isoform X1 [K13375]
  CDKN1C (113243966): cyclin-dependent kinase inhibitor 1C [K09993]
  CCND1 (113243982): G1/S-specific cyclin-D1 [K04503]
  CDCA5 (113244138): sororin [K17390]
  PPP2R5B (113244148): serine/threonine-protein phosphatase 2A 56 kDa regulatory subunit beta isoform isoform X1 [K11584]
  ANAPC11 (113244499): anaphase-promoting complex subunit 11 [K03358]
  CCNE1 (113244704): G1/S-specific cyclin-E1 [K06626]
  CHEK2 (113244997): serine/threonine-protein kinase Chk2 isoform X2 [K06641; EC 2.7.11.1]
  YWHAH (113245070): 14-3-3 protein eta [K16198]
  PKMYT1 (113245420): membrane-associated tyrosine- and threonine-specific cdc2-inhibitory kinase isoform X2 [K06633; EC 2.7.11.1]
  WEE1 (113245775): wee1-like protein kinase isoform X1 [K06632; EC 2.7.11.1]
  CDC45 (113245973): cell division control protein 45 homolog isoform X1 [K06628]
  PPP2R5E (113246356): serine/threonine-protein phosphatase 2A 56 kDa regulatory subunit epsilon isoform isoform X1 [K11584]
  PPP2R1A (113247257): serine/threonine-protein phosphatase 2A 65 kDa regulatory subunit A alpha isoform isoform X1 [K03456]
  SMC1A (113247516): structural maintenance of chromosomes protein 1A isoform X2 [K06636]
  CDC16 (113247562): cell division cycle protein 16 homolog isoform X2 [K03353]
  TFDP1 (113247569): transcription factor Dp-1 [K04683]
  MAD1L1 (113247728): mitotic spindle assembly checkpoint protein MAD1 [K06679]
  ANAPC2 (113248437): anaphase-promoting complex subunit 2 [K03349]
  ORC2 (113250599): origin recognition complex subunit 2 [K02604]
  ORC4 (113250907): origin recognition complex subunit 4 isoform X1 [K02606]
  PDS5B (113251247): sister chromatid cohesion protein PDS5 homolog B isoform X1 [K11267]
  CCNA1 (113251259): cyclin-A1 [K06627]
  RB1 (113251325): retinoblastoma-associated protein [K06618]
  SMC3 (113251924): structural maintenance of chromosomes protein 3 isoform X1 [K06669]
  GSK3B (113251972): glycogen synthase kinase-3 beta isoform X1 [K03083; EC 2.7.11.26]
  BUB3 (113252025): mitotic checkpoint protein BUB3 isoform X2 [K02180]
  ORC6 (113252201): origin recognition complex subunit 6 isoform X2 [K02608]
  RBL2 (113252236): retinoblastoma-like protein 2 isoform X1 [K16332]
  E2F4 (113252353): transcription factor E2F4 [K04682]
  MYC (113252726): myc proto-oncogene protein [K04377]
  MTBP (113252769): mdm2-binding protein isoform X1 [K26116]
  RAD21 (113252796): double-strand-break repair protein rad21 homolog [K06670]
  YWHAZ (113252869): 14-3-3 protein zeta/delta [K16197]
  CCNE2 (113252919): G1/S-specific cyclin-E2 [K06626]
  E2F5 (113252989): transcription factor E2F5 isoform X1 [K04682]
  NDC80 (113253256): kinetochore protein NDC80 homolog [K11547]
  ESCO1 (113253270): N-acetyltransferase ESCO1 isoform X1 [K11268; EC 2.3.1.-]
  SMAD2 (113253394): mothers against decapentaplegic homolog 2 isoform X1 [K04500]
  SMAD4 (113253422): mothers against decapentaplegic homolog 4 isoform X1 [K04501]
  SGO1 (113253885): shugoshin 1 [K11580]
  ANAPC13 (113253961): anaphase-promoting complex subunit 13 [K12456]
  STAG1 (113253968): cohesin subunit SA-1 isoform X2 [K06671]
  TFDP2 (113254014): transcription factor Dp-2 isoform X1 [K09392]
  ATR (113254017): serine/threonine-protein kinase ATR isoform X1 [K06640; EC 2.7.11.1]
  CDC14A (113254350): dual specificity protein phosphatase CDC14A isoform X1 [K06639; EC 3.1.3.16, 3.1.3.48]
  CDC7 (113254416): cell division cycle 7-related protein kinase isoform X1 [K02214; EC 2.7.11.1]
  GADD45A (113254548): growth arrest and DNA damage-inducible protein GADD45 alpha [K04402]
  ORC1 (113254668): origin recognition complex subunit 1 [K02603]
  CDKN2C (113254692): cyclin-dependent kinase 4 inhibitor C [K06622]
  CDC20 (113254788): cell division cycle protein 20 homolog [K03363]
  CCNH (113255129): cyclin-H isoform X2 [K06634]
  CDK7 (113255256): cyclin-dependent kinase 7 isoform X3 [K02202; EC 2.7.11.22, 2.7.11.23]
  CCNB1 (113255260): G2/mitotic-specific cyclin-B1 [K05868]
  MAD2L1 (113255618): mitotic spindle assembly checkpoint protein MAD2A [K02537]
  CCNA2 (113255629): cyclin-A2 [K06627]
  ANAPC10 (113255720): anaphase-promoting complex subunit 10 isoform X1 [K03357]
  MCM5 (113256007): DNA replication licensing factor MCM5 [K02209; EC 5.6.2.3]
  MDM2 (113256295): E3 ubiquitin-protein ligase Mdm2 isoform X1 [K06643; EC 2.3.2.27]
  CDK4 (113256363): cyclin-dependent kinase 4 [K02089; EC 2.7.11.22]
  CDK2 (113256451): cyclin-dependent kinase 2 isoform X1 [K02206; EC 2.7.11.22]
  MAU2 (113256753): MAU2 chromatid cohesion factor homolog isoform X1 [K11266]
  CDC25A (113256823): M-phase inducer phosphatase 1 isoform X1 [K06645; EC 3.1.3.48]
  MCM2 (113257273): DNA replication licensing factor MCM2 [K02540; EC 5.6.2.3]
  CDKN1B (113257870): cyclin-dependent kinase inhibitor 1B [K06624]
  CCND2 (113258003): G1/S-specific cyclin-D2 [K10151]
  DDX11 (113258026): ATP-dependent DNA helicase DDX11 isoform X1 [K11273; EC 5.6.2.7]
  E2F1 (113258272): transcription factor E2F1 isoform X2 [K17454]
  PCNA (113258365): proliferating cell nuclear antigen [K04802]
  CDC25B (113258383): M-phase inducer phosphatase 2 isoform X2 [K05866; EC 3.1.3.48]
  RBL1 (113258573): retinoblastoma-like protein 1 isoform X1 [K04681]
  YWHAB (113258642): 14-3-3 protein beta/alpha [K16197]
  ORC5 (113258845): origin recognition complex subunit 5 isoform X4 [K02607]
  CDK1 (113259076): cyclin-dependent kinase 1 [K02087; EC 2.7.11.22, 2.7.11.23]
  ANAPC16 (113259158): anaphase-promoting complex subunit 16 [K25229]
  WAPL (113259244): wings apart-like protein homolog isoform X1 [K25163]
  DBF4 (113259531): protein DBF4 homolog A isoform X1 [K06629]
  FBXO5 (113259573): F-box only protein 5 [K10292]
  CHEK1 (113259903): serine/threonine-protein kinase Chk1 isoform X4 [K02216; EC 2.7.11.1]
  CDK6 (113259981): cyclin-dependent kinase 6 [K02091; EC 2.7.11.22]
  PPP2R1B (113260072): serine/threonine-protein phosphatase 2A 65 kDa regulatory subunit A beta isoform isoform X1 [K03456]
  ATM (113260096): serine-protein kinase ATM isoform X1 [K04728; EC 2.7.11.1]
  CDKN2B (113260574): cyclin-dependent kinase 4 inhibitor B [K04685]
  113260575: cyclin-dependent kinase inhibitor 2A [K06621]
  TRIP13 (113260782): pachytene checkpoint protein 2 homolog [K22399]
  SKP2 (113260895): S-phase kinase-associated protein 2 [K03875]
  NIPBL (113260899): nipped-B-like protein isoform X1 [K06672]
  TTK (113261080): dual specificity protein kinase TTK isoform X2 [K08866; EC 2.7.12.1]
  MCM3 (113261196): DNA replication licensing factor MCM3 [K02541; EC 5.6.2.3]
  MAD2L1BP (113261255): MAD2L1-binding protein [K26093]
  PPP2R5D (113261281): serine/threonine-protein phosphatase 2A 56 kDa regulatory subunit delta isoform [K11584]
  CCND3 (113261302): G1/S-specific cyclin-D3 isoform X1 [K10152]
  CDC25C (113261495): M-phase inducer phosphatase 3 isoform X1 [K05867; EC 3.1.3.48]
  SKP1 (113261736): S-phase kinase-associated protein 1 isoform X2 [K03094]
  PPP2CA (113261737): serine/threonine-protein phosphatase 2A catalytic subunit alpha isoform [K04382; EC 3.1.3.16]
  CDC23 (113261783): cell division cycle protein 23 homolog [K03355]
  PPP2CB (113262137): serine/threonine-protein phosphatase 2A catalytic subunit beta isoform [K04382; EC 3.1.3.16]
  PDS5A (113262428): sister chromatid cohesion protein PDS5 homolog A isoform X1 [K11267]
  PPP2R5A (113262671): serine/threonine-protein phosphatase 2A 56 kDa regulatory subunit alpha isoform isoform X1 [K11584]
  MCM6 (113263419): DNA replication licensing factor MCM6 [K02542; EC 5.6.2.3]
  TICRR (113263689): treslin [K26117]
  PTTG1 (113264047): securin isoform X1 [K06635]
  E2F3 (113264513): transcription factor E2F3 isoform X2 [K06620]
  HDAC2 (113264707): histone deacetylase 2 [K06067; EC 3.5.1.98]
  ORC3 (113264840): origin recognition complex subunit 3 isoform X1 [K02605]
  WEE2 (113265245): wee1-like protein kinase 2 [K06632; EC 2.7.11.1]
  CDC27 (113265311): cell division cycle protein 27 homolog isoform X1 [K03350]
  DBF4B (113265346): protein DBF4 homolog B [K06629]
  CDC6 (113265490): cell division control protein 6 homolog [K02213]
  CCNB3 (113265961): G2/mitotic-specific cyclin-B3 [K21771]
  CDC26 (113266311): anaphase-promoting complex subunit CDC26 [K03359]
  ABL1 (113266525): tyrosine-protein kinase ABL1 isoform X1 [K06619; EC 2.7.10.2]
  ANAPC4 (113266758): anaphase-promoting complex subunit 4 isoform X2 [K03351]
  ANAPC5 (113266948): anaphase-promoting complex subunit 5 isoform X1 [K03352]
  ANAPC7 (113266956): anaphase-promoting complex subunit 7 isoform X1 [K03354]
  PPP2R5C (113267251): serine/threonine-protein phosphatase 2A 56 kDa regulatory subunit gamma isoform isoform X2 [K11584]
  PLK1 (113267582): serine/threonine-protein kinase PLK1 [K06631; EC 2.7.11.21]
  YWHAG (113267814): 14-3-3 protein gamma [K16198]
  MCM7 (113267879): DNA replication licensing factor MCM7 isoform X1 [K02210; EC 5.6.2.3]
  MCM4 (113268118): DNA replication licensing factor MCM4 isoform X2 [K02212; EC 5.6.2.3]
  PRKDC (113268119): DNA-dependent protein kinase catalytic subunit isoform X2 [K06642; EC 2.7.11.1]
  HDAC1 (113268357): histone deacetylase 1 isoform X2 [K06067; EC 3.5.1.98]
  SFN (113268452): 14-3-3 protein sigma [K06644]
  E2F2 (113268523): transcription factor E2F2 [K09389]
  TGFB2 (113268733): transforming growth factor beta-2 proprotein isoform X2 [K13376]
  YWHAE (113269111): 14-3-3 protein epsilon isoform X1 [K06630]
  ANAPC15 (113269268): anaphase-promoting complex subunit 15 isoform X1 [K25228]
  CCNB2 (113269684): G2/mitotic-specific cyclin-B2 isoform X1 [K21770]
  YWHAQ (113269739): 14-3-3 protein theta [K16197]
  CDC14B (113269770): dual specificity protein phosphatase CDC14B isoform X5 [K06639; EC 3.1.3.16, 3.1.3.48]
  ESCO2 (113269952): N-acetyltransferase ESCO2 [K11268; EC 2.3.1.-]
  GADD45G (113270128): growth arrest and DNA damage-inducible protein GADD45 gamma [K04402]
  TGFB3 (113270312): transforming growth factor beta-3 proprotein [K13377]
  ZBTB17 (113270465): zinc finger and BTB domain-containing protein 17 isoform X1 [K10500]
  MAD2L2 (113270506): mitotic spindle assembly checkpoint protein MAD2B [K13728]
  CREBBP (113270858): CREB-binding protein isoform X3 [K04498; EC 2.3.1.48]
  STAG2 (113270930): cohesin subunit SA-2 isoform X1 [K06671]
  TP53 (113271152): cellular tumor antigen p53 isoform X1 [K04451]
  AURKB (113271177): aurora kinase B isoform X1 [K11479; EC 2.7.11.1]
  CDT1 (123000788): DNA replication factor Cdt1 [K10727]
  125281562: wings apart-like protein homolog isoform X1 [K25163]
  130544383: cohesin subunit SA-2-like [K06671]

Related pathways:
  DNA replication; MAPK signaling pathway; Ubiquitin mediated proteolysis; Apoptosis
